A KEGG organism pathway
Organism: Halomonas kashgarensis (Prokaryotes > Bacteria > other Gammaproteobacteria > Halomonas)
The steps and any description are KEGG's general ones. This genome's genes are matched to them by orthology.
Only part of this genome's gene assignments is listed here.

Reactions
- Links 4-Nitrobenzoate and 4-Hydroxylaminobenzoate. 4-Nitrobenzoate + 2 NADPH + 2 H+ <=> 4-Hydroxylaminobenzoate + 2 NADP+ + H2O (R13557, EC 1.7.1.-). Catalysed by 4-nitrobenzoate reductase: R5M92_15435.

This pathway is Aminobenzoate degradation - Halomonas kashgarensis.
KEGG pathway hka00627
Class: Metabolism > Xenobiotics biodegradation and metabolism
